Organism: Caulifigura coniformis. Proteins placed by automatic annotation (unreviewed entries).

Sub-pathway: protein N(6)-(lipoyl)lysine from octanoyl-[acyl-carrier-protein]
Step 1 of 2: lipoyl(octanoyl) transferase (EC 2.3.1.181). Genes: lipB (Pan44_50300, A0A517SLG8)
  octanoyl-[ACP] + L-lysyl-[protein] = N(6)-octanoyl-L-lysyl-[protein] + holo-[ACP] + H(+) [RHEA:17665]
Step 2 of 2: lipoyl synthase (EC 2.8.1.8). Genes: lipA (Pan44_50290, A0A517SLG9)
  [[Fe-S] cluster scaffold protein carrying a second [4Fe-4S](2+) cluster] + N(6)-octanoyl-L-lysyl-[protein] + 2 oxidized [2Fe-2S]-[ferredoxin] + 2 S-adenosyl-L-methionine + 4 H(+) = [[Fe-S] cluster scaffold protein] + N(6)-[(R)-dihydrolipoyl]-L-lysyl-[protein] + 4 Fe(3+) + 2 hydrogen sulfide + 2 5'-deoxyadenosine + 2 L-methionine + 2 reduced [2Fe-2S]-[ferredoxin] [RHEA:16585]

Pathway: protein lipoylation via endogenous pathway (protein modification) in Caulifigura coniformis.
